One subsystem of Cryptococcus neoformans var. grubii H99 (sysyboom/iCNG99), a genome-scale metabolic model of Cryptococcus neoformans: 52 reactions and 36 genes.

1. L-serine hydro-lyase, EC 4.3.1.17
   L-Serine => H2O + Dehydroalanine  (cytoplasm)
   Genes: CNAG_06913 or CNAG_02307

2. L-cystine thiocysteine-lyase (deaminating; pyruvate-forming), EC 4.4.1.1, 4.4.1.13, 4.4.1.35
   L-Cystine + H2O => Thiocysteine + Pyruvate + H+ + Ammonia  (cytoplasm)
   Genes: CNAG_06448 or CNAG_02686 or CNAG_00026 or CNAG_05676
   Note: homology;annotation

3. L-cystine thiocysteine-lyase (deaminating; pyruvate-forming), EC 4.4.1.1, 4.4.1.13, 4.4.1.35
   L-Cystine + H2O => Thiocysteine + Pyruvate + H+ + Ammonia  (mitochondria)
   Genes: CNAG_06448 or CNAG_02686 or CNAG_00026 or CNAG_05676
   Note: homology;annotation

4. L-glutamate:2-aminobutanoate gamma-ligase (ADP-forming), EC 6.3.2.2
   L-Glutamate + ATP + (S)-2-Aminobutanoate => Orthophosphate + 2 H+ + gamma-L-Glutamyl-L-2-aminobutyrate + ADP  (nucleus)
   Genes: CNAG_06300
   Note: homology;annotation

5. L-cysteate:2-oxoglutarate aminotransferase, EC 2.6.1.1
   L-Cysteate + 2-Oxoglutarate <=> L-Glutamate + 3-Sulfopyruvate  (mitochondria)
   Genes: CNAG_06088 or CNAG_06026
   Note: homology;annotation

6. L-cysteine:2-oxoglutarate aminotransferase, EC 2.6.1.1
   L-Cysteine + H+ + 2-Oxoglutarate <=> Mercaptopyruvate + L-Glutamate  (mitochondria)
   Genes: CNAG_06088 or CNAG_06026
   Note: homology;annotation

7. 3-sulfino-L-alanine:2-oxoglutarate aminotransferase, EC 2.6.1.1
   3-Sulfino-L-alanine + 2-Oxoglutarate <=> L-Glutamate + 3-Sulfinylpyruvate  (mitochondria)
   Genes: CNAG_06088 or CNAG_06026
   Note: homology;annotation

8. 2-aminobutanoate:2-oxoglutarate aminotransferase, EC 2.6.1.42
   2-Oxoglutarate + (S)-2-Aminobutanoate <=> L-Glutamate + 2-Oxobutanoate  (mitochondria)
   Genes: CNAG_05664 or CNAG_06370
   Note: homology;annotation

9. 3-mercaptopyruvate:sulfide sulfurtransferase, EC 2.8.1.2
   Thioredoxin + Mercaptopyruvate => Thioredoxin disulfide + Pyruvate + Hydrogen sulfide + H+  (mitochondria)
   Genes: CNAG_01252
   Note: homology;annotation

10. O3-acetyl-L-serine:hydrogen-sulfide 2-amino-2-carboxyethyltransferase;, EC 2.5.1.47, 2.5.1.65
   O-Acetyl-L-serine + Hydrogen sulfide => L-Cysteine + H+ + Acetate  (mitochondria)
   Genes: CNAG_05028 or CNAG_05611
   Note: homology;annotation

11. L-cysteine hydrogen-sulfide-lyase (deaminating; pyruvate-forming), EC 4.4.1.1, 4.4.1.13, 4.4.1.28
   L-Cysteine + H2O => Pyruvate + Hydrogen sulfide + Ammonia  (mitochondria)
   Genes: CNAG_02686 or CNAG_00026 or CNAG_06448
   Note: homology;annotation

12. O-phospho-L-serine:hydrogen-sulfide 2-amino-2-carboxyethyltransferase, EC 2.5.1.47, 2.5.1.65
   O-Phospho-L-serine + Hydrogen sulfide => Orthophosphate + L-Cysteine  (mitochondria)
   Genes: CNAG_05028 or CNAG_05611
   Note: homology;annotation

13. O-Acetyl-L-homoserine succinate-lyase (adding cysteine), EC 2.5.1.48
   O-Acetyl-L-homoserine + L-Cysteine => L-Cystathionine + Acetate  (mitochondria)
   Genes: CNAG_01609
   Note: homology;annotation

14. L-cystathionine L-homocysteine-lyase (deaminating; pyruvate-forming), EC 4.4.1.13
   L-Cystathionine + H2O => Pyruvate + L-Homocysteine + Ammonia  (mitochondria)
   Genes: CNAG_02686 or CNAG_00026

15. 5-Methyltetrahydropteroyltri-L-glutamate:L-homocysteine S-methyltransferase, EC 2.1.1.14
   L-Homocysteine + 5-Methyltetrahydropteroyltri-L-glutamate => Tetrahydropteroyltri-L-glutamate + L-Methionine  (mitochondria)
   Genes: CNAG_01890
   Note: homology;annotation

16. O4-succinyl-L-homoserine:hydrogen sulfide S-(3-amino-3-carboxypropyl)transferase;, EC 2.5.1.48, 2.5.1.-
   O-Succinyl-L-homoserine + Hydrogen sulfide <=> Succinate + L-Homocysteine  (mitochondria)
   Genes: CNAG_01609
   Note: homology;annotation

17. O-Succinyl-L-homoserine succinate-lyase (adding cysteine), EC 2.5.1.48
   O-Succinyl-L-homoserine + L-Cysteine <=> Succinate + L-Cystathionine  (mitochondria)
   Genes: CNAG_01609
   Note: homology;annotation

18. (2R)-3-sulfolactate:NAD+ oxidoreductase, EC 1.1.1.37, 1.1.1.337
   NAD+ + (2R)-3-Sulfolactate <=> NADH + H+ + 3-Sulfopyruvate  (mitochondria)
   Genes: CNAG_03266 or CNAG_03225
   Note: homology;annotation

19. 1,2-dihydroxy-5-(methylthio)pent-1-en-3-one:oxygen oxidoreductase (formate- and CO-forming), EC 1.13.11.53
   Oxygen + 1,2-Dihydroxy-5-(methylthio)pent-1-en-3-one => H+ + Formate + CO + 3-(Methylthio)propanoate  (cytoplasm)
   Genes: CNAG_05273
   Note: homology;annotation

20. 1,2-dihydroxy-5-(methylthio)pent-1-en-3-one:oxygen oxidoreductase (formate-forming), EC 1.13.11.54
   Oxygen + 1,2-Dihydroxy-5-(methylthio)pent-1-en-3-one => 2 H+ + Formate + 4-Methylthio-2-oxobutanoic acid  (cytoplasm)
   Genes: CNAG_05273
   Note: homology;annotation;merlin

21. 2-keto-4-methylthiobutyrate transamination, EC 2.6.1.5, 2.6.1.57
   L-Glutamate + 4-Methylthio-2-oxobutanoic acid => L-Methionine + 2-Oxoglutarate  (cytoplasm)
   Genes: CNAG_06555 or CNAG_05820 or CNAG_03808 or CNAG_05676 or CNAG_03828
   Note: homology;annotation;merlin

22. L-cysteine:2-oxoglutarate aminotransferase, EC 2.6.1.1
   L-Cysteine + H+ + 2-Oxoglutarate <=> Mercaptopyruvate + L-Glutamate  (cytoplasm)
   Genes: CNAG_06088 or CNAG_06026
   Note: homology;annotation

23. L-glutamate:2-aminobutanoate gamma-ligase (ADP-forming), EC 6.3.2.2
   L-Glutamate + ATP + (S)-2-Aminobutanoate => Orthophosphate + 2 H+ + gamma-L-Glutamyl-L-2-aminobutyrate + ADP  (cytoplasm)
   Genes: CNAG_06300
   Note: homology;annotation

24. gamma-L-glutamyl-L-2-aminobutyrate:glycine ligase (ADP-forming), EC 6.3.2.3
   Glycine + gamma-L-Glutamyl-L-2-aminobutyrate + ATP => Orthophosphate + Ophthalmate + 2 H+ + ADP  (cytoplasm)
   Genes: CNAG_04647
   Note: homology;annotation

25. L-cysteate:2-oxoglutarate aminotransferase, EC 2.6.1.1
   L-Cysteate + 2-Oxoglutarate <=> L-Glutamate + 3-Sulfopyruvate  (cytoplasm)
   Genes: CNAG_06088 or CNAG_06026
   Note: homology;annotation

26. 3-sulfino-L-alanine:2-oxoglutarate aminotransferase, EC 2.6.1.1
   3-Sulfino-L-alanine + 2-Oxoglutarate <=> L-Glutamate + 3-Sulfinylpyruvate  (cytoplasm)
   Genes: CNAG_06088 or CNAG_06026
   Note: homology;annotation

27. 2-aminobutanoate:2-oxoglutarate aminotransferase, EC 2.6.1.42
   2-Oxoglutarate + (S)-2-Aminobutanoate <=> L-Glutamate + 2-Oxobutanoate  (cytoplasm)
   Genes: CNAG_05664 or CNAG_06370
   Note: homology;annotation

28. 3-Phosphoserine:2-oxoglutarate aminotransferase, EC 2.6.1.52
   O-Phospho-L-serine + 2-Oxoglutarate <=> L-Glutamate + 3-Phosphonooxypyruvate  (cytoplasm)
   Genes: CNAG_05398
   Note: homology;annotation

29. (2R)-3-sulfolactate:NAD+ oxidoreductase, EC 1.1.1.37, 1.1.1.337
   NAD+ + (2R)-3-Sulfolactate <=> NADH + H+ + 3-Sulfopyruvate  (cytoplasm)
   Genes: CNAG_03266 or CNAG_03225
   Note: homology;annotation

30. ATP:L-methionine S-adenosyltransferase, EC 2.5.1.6
   L-Methionine + H2O + ATP => S-Adenosyl-L-methionine + Orthophosphate + H+ + Diphosphate  (cytoplasm)
   Genes: CNAG_03725 or CNAG_00418
   Note: homology;annotation

31. ATP:L-aspartate 4-phosphotransferase, EC 2.7.2.4
   L-Aspartate + ATP => ADP + 4-Phospho-L-aspartate  (cytoplasm)
   Genes: CNAG_04347 or CNAG_04776
   Note: homology;annotation

32. L-Aspartate-4-semialdehyde:NADP+ oxidoreductase (phosphorylating), EC 1.2.1.11
   Orthophosphate + NADP+ + L-Aspartate 4-semialdehyde <=> NADPH + H+ + 4-Phospho-L-aspartate  (cytoplasm)
   Genes: CNAG_00256
   Note: homology;annotation

33. S-adenosylmethioninamine:putrescine 3-aminopropyltransferase, EC 2.5.1.16
   S-Adenosylmethioninamine + Putrescine <=> Spermidine + H+ + 5'-Methylthioadenosine  (cytoplasm)
   Genes: CNAG_03476
   Note: homology;annotation

34. S-methyl-5'-thioadenosine:phosphate S-methyl-5-thio-alpha-D-ribosyl-transferase, EC 2.4.2.28
   Orthophosphate + 5'-Methylthioadenosine => S-Methyl-5-thio-D-ribose 1-phosphate + Adenine  (cytoplasm)
   Genes: CNAG_00165
   Note: homology;annotation;merlin

35. L-cysteine hydrogen-sulfide-lyase (deaminating; pyruvate-forming), EC 4.4.1.1, 4.4.1.13, 4.4.1.28
   L-Cysteine + H2O => Pyruvate + Hydrogen sulfide + Ammonia  (cytoplasm)
   Genes: CNAG_02686 or CNAG_00026 or CNAG_06448
   Note: homology;annotation

36. O4-succinyl-L-homoserine:hydrogen sulfide S-(3-amino-3-carboxypropyl)transferase;, EC 2.5.1.48, 2.5.1.-
   O-Succinyl-L-homoserine + Hydrogen sulfide <=> Succinate + L-Homocysteine  (cytoplasm)
   Genes: CNAG_01609
   Note: homology;annotation

37. O-Succinyl-L-homoserine succinate-lyase (adding cysteine), EC 2.5.1.48
   O-Succinyl-L-homoserine + L-Cysteine <=> Succinate + L-Cystathionine  (cytoplasm)
   Genes: CNAG_01609
   Note: homology;annotation

38. L-cystathionine L-homocysteine-lyase (deaminating; pyruvate-forming), EC 4.4.1.13
   L-Cystathionine + H2O => Pyruvate + L-Homocysteine + Ammonia  (cytoplasm)
   Genes: CNAG_02686 or CNAG_00026

39. 5-Methyltetrahydropteroyltri-L-glutamate:L-homocysteine S-methyltransferase, EC 2.1.1.14
   L-Homocysteine + 5-Methyltetrahydropteroyltri-L-glutamate => Tetrahydropteroyltri-L-glutamate + L-Methionine  (cytoplasm)
   Genes: CNAG_01890
   Note: homology;annotation

40. L-serine hydro-lyase (adding homocysteine; L-cystathionine-forming), EC 4.2.1.22
   L-Serine + L-Homocysteine <=> L-Cystathionine + H2O  (cytoplasm)
   Genes: CNAG_00637
   Note: homology;annotation

41. O-Succinyl-L-homoserine succinate-lyase (deaminating; 2-oxobutanoate-forming), EC 2.5.1.48
   O-Succinyl-L-homoserine + H2O => Succinate + H+ + Ammonia + 2-Oxobutanoate  (mitochondria)
   Genes: CNAG_01609
   Note: homology;annotation

42. O-acetyl-L-homoserine acetate-lyase (L-homocysteine forming)
   Thiosulfate + Thioredoxin + O-Acetyl-L-homoserine => Thioredoxin disulfide + Sulfite + L-Homocysteine + H+ + Acetate  (mitochondria)
   Genes: CNAG_01609
   Note: homology;annotation

43. S-Adenosyl-L-homocysteine hydrolase, EC 3.13.2.1
   S-Adenosyl-L-homocysteine + H2O => L-Homocysteine + Adenosine  (cytoplasm)
   Genes: CNAG_00886
   Note: homology;annotation

44. 3-Phospho-D-glycerate:NAD+ 2-oxidoreductase, EC 1.1.1.95
   NAD+ + 3-Phospho-D-glycerate <=> NADH + H+ + 3-Phosphonooxypyruvate  (mitochondria)
   Genes: CNAG_00774
   Note: homology;annotation

45. S-methyl-5'-thioadenosine:phosphate S-methyl-5-thio-alpha-D-ribosyl-transferase, EC 2.4.2.28
   Orthophosphate + 5'-Methylthioadenosine => S-Methyl-5-thio-D-ribose 1-phosphate + Adenine  (mitochondria)
   Genes: CNAG_00165
   Note: homology;annotation;merlin

46. Acetyl-CoA:L-homoserine O-acetyltransferase, EC 2.3.1.31
   L-Homoserine + Acetyl-CoA <=> O-Acetyl-L-homoserine + CoA  (cytoplasm)
   Genes: CNAG_05122
   Note: homology;annotation

47. O-acetyl-L-homoserine acetate-lyase (L-homocysteine forming)
   Thiosulfate + Thioredoxin + O-Acetyl-L-homoserine => Thioredoxin disulfide + Sulfite + L-Homocysteine + H+ + Acetate  (cytoplasm)
   Genes: CNAG_01609
   Note: homology;annotation

48. O-Acetyl-L-homoserine succinate-lyase (adding cysteine), EC 2.5.1.48
   O-Acetyl-L-homoserine + L-Cysteine => L-Cystathionine + Acetate  (cytoplasm)
   Genes: CNAG_01609
   Note: homology;annotation

49. Succinyl-CoA:L-homoserine O-succinyltransferase, EC 2.3.1.46
   Succinyl-CoA + L-Homoserine => O-Succinyl-L-homoserine + CoA  (cytoplasm)
   Genes: CNAG_05122
   Note: homology;annotation

50. O-Succinyl-L-homoserine succinate-lyase (deaminating; 2-oxobutanoate-forming), EC 2.5.1.48
   O-Succinyl-L-homoserine + H2O => Succinate + H+ + Ammonia + 2-Oxobutanoate  (cytoplasm)
   Genes: CNAG_01609
   Note: homology;annotation

51. L-Homoserine:NAD+ oxidoreductase, EC 1.1.1.3
   NAD+ + L-Homoserine <=> NADH + L-Aspartate 4-semialdehyde + H+  (cytoplasm)
   Genes: CNAG_04776
   Note: homology;annotation

52. L-homoserine:NADP+ oxidoreductase, EC 1.1.1.3
   NADPH + L-Aspartate 4-semialdehyde + H+ => NADP+ + L-Homoserine  (cytoplasm)
   Genes: CNAG_04776
   Note: homology;annotation

Subsystem: Cysteine and methionine metabolism